Organism: Dioscorea rotundata
Source: DrotundataCyc enzyme list, placed on PMN pathways by enzyme name (computationally predicted pathway/genome database)

Reaction steps:
1. S-adenosyl-L-methionine + orcinol => H+ + 3-methoxy 5 hydroxytoluene + S-adenosyl-L-homocysteine (EC 2.1.1.6)
   enzyme: orcinol O-methyltransferase, encoded by DRNTG_31583, DRNTG_18504, DRNTG_23850, DRNTG_23887, DRNTG_15553, DRNTG_02020, DRNTG_02021, DRNTG_20856, DRNTG_03444, DRNTG_03448, DRNTG_03646, DRNTG_27109, DRNTG_27110
2. S-adenosyl-L-methionine + 3-methoxy 5 hydroxytoluene => H+ + 3,5-dimethoxytoluene + S-adenosyl-L-homocysteine (EC 2.1.1.-)
   enzyme: 3-methoxy-5-hydroxytoluene O-methyltransferase, encoded by DRNTG_31583, DRNTG_23850, DRNTG_23887, DRNTG_02020, DRNTG_02021, DRNTG_03444, DRNTG_03448, DRNTG_27109, DRNTG_27110

Genes (13): DRNTG_31583, DRNTG_18504, DRNTG_23850, DRNTG_23887, DRNTG_15553, DRNTG_02020, DRNTG_02021, DRNTG_20856, DRNTG_03444, DRNTG_03448, DRNTG_03646, DRNTG_27109, DRNTG_27110

Pathway name: 3,5-dimethoxytoluene biosynthesis

Identifier: PWY-7076
Synonyms: DMT biosynthesis
Pathway class: Aromatic Compound Biosynthesis; Aroma Compound Biosynthesis
Expected taxonomic range: Spermatophyta
Expected taxonomic range: Spermatophyta
References: PMID 12123815, 16233496, 12177504, 16361520, 18413608

Summary (from the reference record of this pathway):
Research in floral scent has been intensified over the last few decades indicating its importance for biological (pollination, defense), economical (perfume) and breeding (ornamental plants) purposes. Currently, 1719 volatile compounds involved in emitting floral scent comprising 991 species from 90 families and 38 orders have been listed. Amongst them roses with more than 25.000 cultivars make up an important part and research on scent, color and durability has shed some light on the biosynthesis of the main scents found in roses [PMID 12123815] [PMID 16233496] [PMID 12177504]. Modern roses have been derived from European and Chinese roses, all of them being different in the chemical compounds they emit as scent. Chinese roses produce aromatic compounds such as 3,5-dimethoxytoluene (DMT) (this pathway) and 1,3,5-trimethoxybenzene (TMB) (see 1,3,5-trimethoxybenzene biosynthesis) whereas European roses predominantly emit 2-phenylethanol (see phenylethanol biosynthesis) and monoterpenes. In modern roses as a result of a long and intensive history of breeding, both 1,3,5-trimethoxybenzene and 3,5-dimethoxytoluene occur emanating the typical "tea aroma' scent [PMID 16361520] [PMID 18413608]. A number of O-methyltransferases have been identified which catalyze in vitro the two steps of the DMT pathway. It has been demonstrated that in dependence of the availability of substrates the orcinol O-methyltransferases (OOMT's) carry out steps in both DMT- and 1,3,5-trimethoxybenzene biosynthesis which underlines their enzymatic multifunctionality. Based upon the different catalytic properties of OOMT1 and OOMT2 from Rose x hybrid [PMID 12177504] the sequential methylation of orcinol to 3,5-dimethoxytoluene could be demonstrated. Interestingly, only a single amino acid polymorphism in the phenolic substrate binding site seems to be responsible for the different catalytic efficiency of OMT1 and OMT2 towards their preferred substrates [PMID 18413608]. Other orcinol O-methyltransferases were involved in the formation of 3-methoxy-5-hydroxytoluene (this pathway) as well as in the formation of 3,5-dimethoxyphenol (see 1,3,5-trimethoxybenzene biosynthesis) [PMID 12123815] indicating their possible involvement in both pathways.
